Organism: Carpinus fangiana
Source: MapMan bin assignment (PLAZA 5.0)

Subgroup 1 (3):
Cfa014430, Cfa020406, Cfa020339

Subgroup 2 (3):
Cfa003844, Cfa014288, Cfa023497

MapMan bin: Protein biosynthesis > translation initiation > Pre-Initiation Complex (PIC) module > eIF1 PIC assembly factor activity
Identifier: 17.4.1.1
Parent bin: Protein biosynthesis > translation initiation > Pre-Initiation Complex (PIC) module
Child terms with annotated genes: Protein biosynthesis > translation initiation > Pre-Initiation Complex (PIC) module > eIF1 PIC assembly factor activity > assembly factor (eIF1) (3); Protein biosynthesis > translation initiation > Pre-Initiation Complex (PIC) module > eIF1 PIC assembly factor activity > assembly factor (eIF1A) (3)
